Sec pathway in Thermogladius calderae 1633

Genome GCF_000264495.1 (Crenarchaeota); 3 of 9 orthologous groups present.

- SecY, Preprotein translocase subunit SecY (COG0201): TCELL_RS01800 (WP_048162911.1, 477 aa)
- Srp, Signal recognition particle GTPase Srp/Ffh (COG0541): TCELL_RS02555 (WP_014737164.1, 447 aa)
- FtsY, Signal recognition particle GTPase FtsY (COG0552): TCELL_RS01985 (WP_014737058.1, 294 aa)
Not found in this genome: SecA (COG0653), SecB (COG1952), SecE (COG0690), SecG (COG1314), YidC (COG0706), Oxa1 (COG1422)
